Polypeptide chain elongation in Acetobacter aceti

Class: Protein biosynthesis. Proteins placed by automatic annotation (unreviewed entries).

Other members. Genes: efp (A0U92_14055, A0A1U9KIY3)
